AGORA2 Prevotella buccalis DNF00853: genome-scale metabolic model of Prevotella buccalis DNF00853 (version 2.01)
AGORA2 reconstructs the metabolism of human-associated microbes: drafts from KBase/ModelSEED refined with the DEMETER pipeline (Heinken et al. 2023, PMID 36658342).

The model has 946 reactions, 936 metabolites and 423 genes. Metabolites by compartment: cytoplasm 766, extracellular 85, periplasm 85.
Reactions are grouped by the subsystem they have in other AGORA2 strains.

Subsystems (reactions, genes):
- Transport, periplasmatic: 173, 0
- Glycerophospholipid metabolism: 112, 15
- Exchange/demand reaction: 93, 101
- Fatty acid synthesis: 92, 6
- Nucleotide interconversion: 51, 27
- Lipopolysaccharide biosynthesis: 30, 9
- Glycolysis/gluconeogenesis: 22, 18
- Folate metabolism: 21, 14
- Ubiquinone and other terpenoid-quinone biosynthesis: 19, 5
- Peptide metabolism: 18, 3
- Citric acid cycle: 16, 13
- NAD metabolism: 15, 12
- Cell wall biosynthesis: 15, 13
- Glycine, serine, alanine, and threonine metabolism: 14, 15
- Methionine and cysteine metabolism: 13, 10
- Starch and sucrose metabolism: 13, 13
- Pyrimidine synthesis: 12, 17
- Terpenoid backbone biosynthesis: 12, 7
- Pentose phosphate pathway: 12, 9
- Fructose and mannose metabolism: 12, 16
- Purine synthesis: 11, 10
- Vitamin B2 metabolism: 11, 11
- Phenylalanine metabolism: 11, 10
- Pyrimidine catabolism: 11, 8
- Purine catabolism: 9, 9
- Aminosugar metabolism: 9, 12
- Pentose and glucuronate interconversions: 7, 6
- Arginine and proline metabolism: 6, 8
- Vitamin B12 metabolism: 6, 1
- CoA synthesis: 6, 3
- Alanine and aspartate metabolism: 6, 8
- Valine, leucine, and isoleucine metabolism: 6, 2
- Respiration: 5, 0
- Galactose metabolism: 5, 7
- Plant polysaccharide degradation: 5, 7
- Thiamine metabolism: 5, 4
- Pyruvate metabolism: 4, 4
- Nucleotide salvage pathway: 4, 3
- Cholesterol metabolism: 4, 3
- Vitamin B6 metabolism: 4, 5
- Glutamate metabolism: 4, 4
- Histidine metabolism: 4, 4
- Propanoate metabolism: 3, 4
- Fatty acid oxidation: 3, 3
- Heme synthesis: 3, 3
- Tyrosine metabolism: 3, 6
- Glutathione metabolism: 2, 3
- Butanoate metabolism: 2, 2
- Lysine metabolism: 2, 1
- Nucleotide sugar metabolism: 2, 2
- Oxidative phosphorylation: 2, 0
- Others: 2, 2
- Aminobenzoate degradation: 1, 2
- Biotin metabolism: 1, 1
- Urea cycle: 1, 0
- tRNA Charging: 1, 1
- Tetrahydrobiopterin metabolism: 1, 1
- Miscellaneous: 1, 1
- Inositol phosphate metabolism: 1, 2
- Unassigned: 1, 1
- Glyoxylate and dicarboxylate metabolism: 1, 3
- Tryptophan metabolism: 1, 1
- Lipoate metabolism: 1, 1
- ROS detoxification: 1, 1
- Sulfur metabolism: 1, 1
- Reactions with no subsystem: 1, 0